Organism: Arabidopsis thaliana
Source: MapMan bin assignment (Mercator4 X4, Ensembl Plants 39)

Genes assigned to this bin (3):
- AT3G20590 (Late embryogenesis abundant (LEA) hydroxyproline-rich glycoprotein family)
- AT3G20610 (non-race specific disease resistance protein)
- NDR1 (Late embryogenesis abundant (LEA) hydroxyproline-rich glycoprotein family)

MapMan bin: External stimuli response > biotic stress > pathogen effector > ETI (effector-triggered immunity) network > NDR1 regulator
Identifier: 26.6.2.2.2
Parent bin: External stimuli response > biotic stress > pathogen effector > ETI (effector-triggered immunity) network
